Pyridoxal 5'-phosphate salvage in Nocardiopsis algeriensis

Class: Cofactor metabolism. Proteins placed by automatic annotation (unreviewed entries).

Sub-pathway: pyridoxal 5'-phosphate from pyridoxine 5'-phosphate
Step 1 of 1: pyridoxal 5'-phosphate synthase (EC 1.4.3.5). Genes: pdxH (FHS13_000111, A0A841IHR6)
  pyridoxine 5'-phosphate + O2 = pyridoxal 5'-phosphate + H2O2 [RHEA:15149]
  pyridoxamine 5'-phosphate + O2 + H2O = pyridoxal 5'-phosphate + H2O2 + NH4(+) [RHEA:15817]
